A KEGG organism pathway
Organism: Thermoanaerobacterium thermosaccharolyticum DSM 571 (Prokaryotes > Bacteria > Clostridia > Thermoanaerobacterium)
The steps and any description are KEGG's general ones. This genome's genes are matched to them by orthology.

Reaction sequence 1 (genes listed for only part of it)
1) D-Glyceraldehyde 3-phosphate + Pyruvate <=> 1-Deoxy-D-xylulose 5-phosphate. Pyruvate + D-Glyceraldehyde 3-phosphate <=> 1-Deoxy-D-xylulose 5-phosphate + CO2 (R05636, EC 2.2.1.7). Catalysed by 1-deoxy-D-xylulose-5-phosphate synthase: Tthe_1314.
2) 1-Deoxy-D-xylulose 5-phosphate => 2-C-Methyl-D-erythritol 4-phosphate. 2-C-Methyl-D-erythritol 4-phosphate + NADP+ <=> 1-Deoxy-D-xylulose 5-phosphate + NADPH + H+ (R05688, EC 1.1.1.267). Catalysed by 1-deoxy-D-xylulose-5-phosphate reductoisomerase: Tthe_1418.
3) 2-C-Methyl-D-erythritol 4-phosphate => 4-(Cytidine 5'-diphospho)-2-C-methyl-D-erythritol. 2-C-Methyl-D-erythritol 4-phosphate + CTP <=> 4-(Cytidine 5'-diphospho)-2-C-methyl-D-erythritol + Diphosphate (R05633, EC 2.7.7.60). Catalysed by 2-C-methyl-D-erythritol 4-phosphate cytidylyltransferase: Tthe_0404.
4) 4-(Cytidine 5'-diphospho)-2-C-methyl-D-erythritol => 2-Phospho-4-(cytidine 5'-diphospho)-2-C-methyl-D-erythritol. 4-(Cytidine 5'-diphospho)-2-C-methyl-D-erythritol + ATP <=> 2-Phospho-4-(cytidine 5'-diphospho)-2-C-methyl-D-erythritol + ADP (R05634, EC 2.7.1.148). Catalysed by 4-diphosphocytidyl-2-C-methyl-D-erythritol kinase: Tthe_0207.
5) 2-Phospho-4-(cytidine 5'-diphospho)-2-C-methyl-D-erythritol => 2-C-Methyl-D-erythritol 2,4-cyclodiphosphate. 2-Phospho-4-(cytidine 5'-diphospho)-2-C-methyl-D-erythritol <=> 2-C-Methyl-D-erythritol 2,4-cyclodiphosphate + CMP (R05637, EC 4.6.1.12). Catalysed by 2-C-methyl-D-erythritol 2,4-cyclodiphosphate synthase: Tthe_0406.
6) 2-C-Methyl-D-erythritol 2,4-cyclodiphosphate => 1-Hydroxy-2-methyl-2-butenyl 4-diphosphate. 2-C-Methyl-D-erythritol 2,4-cyclodiphosphate + 2 Reduced ferredoxin <=> 1-Hydroxy-2-methyl-2-butenyl 4-diphosphate + H2O + 2 Oxidized ferredoxin (R08689, EC 1.17.7.1). Catalysed by (E)-4-hydroxy-3-methylbut-2-enyl-diphosphate synthase: Tthe_1416. Alternatively: 1-Hydroxy-2-methyl-2-butenyl 4-diphosphate + H2O + Oxidized flavodoxin <=> 2-C-Methyl-D-erythritol 2,4-cyclodiphosphate + Reduced flavodoxin (R10859, EC 1.17.7.3). Catalysed by (E)-4-hydroxy-3-methylbut-2-enyl-diphosphate synthase: Tthe_1416.
7) 1-Hydroxy-2-methyl-2-butenyl 4-diphosphate => Isopentenyl diphosphate. 1-Hydroxy-2-methyl-2-butenyl 4-diphosphate + 2 Reduced ferredoxin + 2 H+ <=> Isopentenyl diphosphate + 2 Oxidized ferredoxin + H2O (R05884, EC 1.17.7.4). Catalysed by 4-hydroxy-3-methylbut-2-en-1-yl diphosphate reductase: Tthe_1362.
8) Isopentenyl diphosphate <=> Dimethylallyl diphosphate. Reaction R01123. No gene is listed for this step.

Reaction sequence 2
1) Dimethylallyl diphosphate + Isopentenyl diphosphate => Geranyl diphosphate. Dimethylallyl diphosphate + Isopentenyl diphosphate <=> Diphosphate + Geranyl diphosphate (R01658, EC 2.5.1.1). Catalysed by geranylgeranyl diphosphate synthase, type II: Tthe_1312.
2) Geranyl diphosphate + Isopentenyl diphosphate => trans,trans-Farnesyl diphosphate. Geranyl diphosphate + Isopentenyl diphosphate <=> Diphosphate + trans,trans-Farnesyl diphosphate (R02003, EC 2.5.1.10). Catalysed by geranylgeranyl diphosphate synthase, type II: Tthe_1312.
3) trans,trans-Farnesyl diphosphate + Isopentenyl diphosphate => Geranylgeranyl diphosphate. trans,trans-Farnesyl diphosphate + Isopentenyl diphosphate <=> Diphosphate + Geranylgeranyl diphosphate (R02061, EC 2.5.1.29). Catalysed by geranylgeranyl diphosphate synthase, type II: Tthe_1312.

Further reactions
* Acetyl-CoA <=> Acetoacetyl-CoA. 2 Acetyl-CoA <=> CoA + Acetoacetyl-CoA (R00238, EC 2.3.1.9). Catalysed by acetyl-CoA C-acetyltransferase: Tthe_1656.
* trans-Anhydromevalonate 5-phosphate => Isopentenyl phosphate. trans-Anhydromevalonate 5-phosphate <=> Isopentenyl phosphate + CO2 (R12895, EC 4.1.1.126). Catalysed by flavin prenyltransferase: Tthe_0688.
* 1-Hydroxy-2-methyl-2-butenyl 4-diphosphate => Dimethylallyl diphosphate. Dimethylallyl diphosphate + 2 Oxidized ferredoxin + H2O <=> 1-Hydroxy-2-methyl-2-butenyl 4-diphosphate + 2 Reduced ferredoxin + 2 H+ (R08210, EC 1.17.7.4). Catalysed by 4-hydroxy-3-methylbut-2-en-1-yl diphosphate reductase: Tthe_1362.
* trans,trans-Farnesyl diphosphate => di-trans,poly-cis-Undecaprenyl diphosphate. trans,trans-Farnesyl diphosphate + 8 Isopentenyl diphosphate <=> di-trans,poly-cis-Undecaprenyl diphosphate + 8 Diphosphate (R06447, EC 2.5.1.31). Catalysed by undecaprenyl diphosphate synthase: Tthe_1420, Tthe_1252.

Compounds on the reference map, across all species
Pyruvate; Acetyl-CoA; D-Glyceraldehyde 3-phosphate; Isopentenyl diphosphate; Dimethylallyl diphosphate; Acetoacetyl-CoA; Geranyl diphosphate; Geranylgeranyl diphosphate; (S)-3-Hydroxy-3-methylglutaryl-CoA; (R)-Mevalonate; trans,trans-Farnesyl diphosphate; (R)-5-Phosphomevalonate; (2E,6E)-Farnesol; (R)-5-Diphosphomevalonate; all-trans-Hexaprenyl diphosphate; cis-1,4-Polyisoprene; 2-trans,6-trans-Farnesal; all-trans-Nonaprenyl diphosphate; all-trans-Octaprenyl diphosphate; all-trans-Heptaprenyl diphosphate; Protein C-terminal S-farnesyl-L-cysteine; di-trans,poly-cis-Undecaprenyl diphosphate; Protein C-terminal S-farnesyl-L-cysteine methyl ester; Phytyl diphosphate; ditrans,polycis-Polyprenyl diphosphate; Polyprenol; 2-C-Methyl-D-erythritol 4-phosphate; 4-(Cytidine 5'-diphospho)-2-C-methyl-D-erythritol; 2-Phospho-4-(cytidine 5'-diphospho)-2-C-methyl-D-erythritol; 1-Deoxy-D-xylulose 5-phosphate; 2-C-Methyl-D-erythritol 2,4-cyclodiphosphate; 1-Hydroxy-2-methyl-2-butenyl 4-diphosphate; Isoprene; 2-cis,6-trans-Farnesyl diphosphate; all-trans-Decaprenyl diphosphate; trans,octacis-Decaprenyl diphosphate; Farnesylcysteine; 2-cis,6-cis-Farnesyl diphosphate; tritrans,heptacis-Undecaprenyl diphosphate; trans,polycis-Polyprenyl diphosphate; S-Farnesyl protein; trans,trans-Farnesyl phosphate; Isopentenyl phosphate; (R)-Mevalonate 3-phosphate; (R)-Mevalonate 3,5-bisphosphate; trans-Anhydromevalonate 5-phosphate

This pathway is Terpenoid backbone biosynthesis - Thermoanaerobacterium thermosaccharolyticum DSM 571.
KEGG pathway ttm00900
Class: Metabolism > Metabolism of terpenoids and polyketides

Terpenoids, also known as isoprenoids, are a large class of natural products consisting of isoprene (C5) units. There are two biosynthetic pathways, the mevalonate pathway and the non-mevalonate pathway or the MEP/DOXP pathway, for the terpenoid building blocks: isopentenyl diphosphate (IPP) and dimethylallyl diphosphate (DMAPP). The action of prenyltransferases then generates higher-order building blocks: geranyl diphosphate (GPP), farsenyl diphosphate (FPP), and geranylgeranyl diphosphate (GGPP), which are the precursors of monoterpenoids (C10), sesquiterpenoids (C15), and diterpenoids (C20), respectively. Condensation of these building blocks gives rise to the precursors of sterols (C30) and carotenoids (C40). The MEP/DOXP pathway is absent in higher animals and fungi, but in green plants the MEP/DOXP and mevalonate pathways co-exist in separate cellular compartments. The MEP/DOXP pathway, operating in the plastids, is responsible for the formation of essential oil monoterpenes and linalyl acetate, some sesquiterpenes, diterpenes, and carotenoids and phytol. The mevalonate pathway, operating in the cytosol, gives rise to triterpenes, sterols, and most sesquiterpenes.

Related pathways
* Glycolysis / Gluconeogenesis; Ubiquinone and other terpenoid-quinone biosynthesis; Cysteine and methionine metabolism
